Organism: Pelagovum pacificum. Proteins placed by automatic annotation (unreviewed entries).

Sub-pathway: 5-aminolevulinate from glycine
Step 1 of 1: 5-aminolevulinate synthase (EC 2.3.1.37). Genes: hemA (FHY64_02355, A0A5C5GBJ0)
  succinyl-CoA + glycine + H(+) = 5-aminolevulinate + CO2 + CoA [RHEA:12921]

Sub-pathway: coproporphyrinogen-III from 5-aminolevulinate
Step 1 of 4: porphobilinogen synthase (EC 4.2.1.24). Genes: hemB (FHY64_01765, A0A5C5GBC0)
  2 5-aminolevulinate = porphobilinogen + 2 H2O + H(+) [RHEA:24064]
Step 2 of 4: hydroxymethylbilane synthase (EC 2.5.1.61). Genes: hemC (FHY64_16295, A0A5C5GC48)
  4 porphobilinogen + H2O = hydroxymethylbilane + 4 NH4(+) [RHEA:13185]
Step 4 of 4: uroporphyrinogen decarboxylase (EC 4.1.1.37). Genes: hemE (FHY64_16300, A0A5C5G9W1)
  uroporphyrinogen III + 4 H(+) = coproporphyrinogen III + 4 CO2 [RHEA:19865]

Sub-pathway: protoporphyrinogen-IX from coproporphyrinogen-III (AdoMet route)
Step 1 of 1: coproporphyrinogen dehydrogenase (EC 1.3.98.3). Genes: hemN (FHY64_12965, A0A5C5GK28)
  coproporphyrinogen III + 2 S-adenosyl-L-methionine = protoporphyrinogen IX + 2 5'-deoxyadenosine + 2 L-methionine + 2 CO2 [RHEA:15425]

Sub-pathway: protoporphyrin-IX from protoporphyrinogen-IX
Step 1 of 1. Genes: FHY64_09065 (A0A5C5GF68)
  protoporphyrinogen IX + 3 A = protoporphyrin IX + 3 AH2 [RHEA:62000]

Pathway: protoporphyrin-IX biosynthesis (porphyrin-containing compound metabolism) in Pelagovum pacificum.
